Chorismate biosynthesis in Inhella inkyongensis

Class: Metabolic intermediate biosynthesis. Proteins placed by automatic annotation (unreviewed entries).

Sub-pathway: chorismate from D-erythrose 4-phosphate and phosphoenolpyruvate
Step 1 of 7: 3-deoxy-7-phosphoheptulonate synthase (EC 2.5.1.54). Genes: HNQ51_001353 (A0A840S6G3), HNQ51_001978 (A0A840S7A8)
  D-erythrose 4-phosphate + phosphoenolpyruvate + H2O = 7-phospho-2-dehydro-3-deoxy-D-arabino-heptonate + phosphate [RHEA:14717]
Step 2 of 7: 3-dehydroquinate synthase (EC 4.2.3.4). Genes: aroB (HNQ51_000595, A0A840S1A1)
  7-phospho-2-dehydro-3-deoxy-D-arabino-heptonate = 3-dehydroquinate + phosphate [RHEA:21968]
Step 3 of 7: 3-dehydroquinate dehydratase (EC 4.2.1.10). Genes: aroQ (HNQ51_000781, A0A840S243)
  3-dehydroquinate = 3-dehydroshikimate + H2O [RHEA:21096]
Step 4 of 7: shikimate dehydrogenase (NADP(+)) (EC 1.1.1.25). Genes: aroE (HNQ51_000786, A0A840S151)
  shikimate + NADP(+) = 3-dehydroshikimate + NADPH + H(+) [RHEA:17737]
Step 5 of 7: shikimate kinase (EC 2.7.1.71). Genes: aroK (HNQ51_000594, A0A840S3R7)
  shikimate + ATP = 3-phosphoshikimate + ADP + H(+) [RHEA:13121]
Step 6 of 7: 3-phosphoshikimate 1-carboxyvinyltransferase (EC 2.5.1.19). Genes: cmk (HNQ51_001417, A0A840S5N7)
  3-phosphoshikimate + phosphoenolpyruvate = 5-O-(1-carboxyvinyl)-3-phosphoshikimate + phosphate [RHEA:21256]
Step 7 of 7: chorismate synthase (EC 4.2.3.5). Genes: aroC (HNQ51_002782, A0A840S6Z7)
  5-O-(1-carboxyvinyl)-3-phosphoshikimate = chorismate + phosphate [RHEA:21020]
